AMP biosynthesis via de novo pathway in Oryza glumipatula

Class: Purine metabolism. Proteins placed by automatic annotation (unreviewed entries).

Sub-pathway: AMP from IMP
Step 1 of 2: adenylosuccinate synthase (EC 6.3.4.4). Genes: PURA (A0A0D9Z2T6)
  IMP + L-aspartate + GTP = N(6)-(1,2-dicarboxyethyl)-AMP + GDP + phosphate + 2 H(+) [RHEA:15753]
Step 2 of 2: adenylosuccinate lyase (EC 4.3.2.2). Genes: OGLUM03G15180 (A0A0D9Z6C9)
  (2S)-2-[5-amino-1-(5-phospho-beta-D-ribosyl)imidazole-4-carboxamido]succinate = 5-amino-1-(5-phospho-beta-D-ribosyl)imidazole-4-carboxamide + fumarate [RHEA:23920]
  N(6)-(1,2-dicarboxyethyl)-AMP = fumarate + AMP [RHEA:16853]
